Gut microbiome atlas model msp_1485: One carbon pool by folate
Organism: unclassified Christensenellaceae-Catabacteriaceae (metagenomic species pangenome msp_1485)
6 reactions.
The model file names no subsystems; reactions are grouped by the subsystem or pathway that their identifiers have in BiGG, VMH, KEGG or MetaCyc, so a group may be only a fragment of its pathway.

1. 5-methyltetrahydrofolate:NADP+ oxidoreductase, EC 1.5.1.20, 1.7.99.5
   NADPH + H+ + 5-10-Methylenetetrahydrofolate → NADP + 5-Methyltetrahydrofolate  (cytosol)

2. 5,10-Methenyltetrahydrofolate 5-hydrolase(decyclizing), EC 3.5.4.9, 6.3.4.3
   H2O + 5-10-Methenyltetrahydrofolate ⇌ H+ + 10-Formyltetrahydrofolate  (cytosol)

3. rxn03005, EC 2.1.2.2
   H2O + 5-10-Methenyltetrahydrofolate + GAR → 2 H+ + Tetrahydrofolate + N-Formyl-GAR  (cytosol)

4. Formate:tetrahydrofolate ligase (ADP-forming), EC 3.5.4.9, 6.3.4.3
   ATP + Formate + Tetrahydrofolate → ADP + Phosphate + 10-Formyltetrahydrofolate  (cytosol)

5. 5,6,7,8-Tetrahydrofolate:NAD+ oxidoreductase, EC 1.5.1.3
   2 NAD + Tetrahydrofolate ⇌ 2 NADH + 2 H+ + Folate  (cytosol)

6. 5-methyltetrahydrofolate:NAD+ oxidoreductase, EC 1.5.1.20
   NADH + H+ + 5-10-Methylenetetrahydrofolate → NAD + 5-Methyltetrahydrofolate  (cytosol)